L-lysine degradation via saccharopine pathway in Nicotiana attenuata

Class: Amino-acid degradation. Proteins placed by automatic annotation (unreviewed entries).

Sub-pathway: glutaryl-CoA from L-lysine
Step 6 of 6: dihydrolipoyllysine-residue succinyltransferase (EC 2.3.1.61). Genes: A4A49_06281 (A0A314LCJ8)
  N(6)-[(R)-dihydrolipoyl]-L-lysyl-[protein] + succinyl-CoA = N(6)-[(R)-S(8)-succinyldihydrolipoyl]-L-lysyl-[protein] + CoA [RHEA:15213]

Not placed at a step:
Other members. Genes: LKR/SDH (A4A49_14854, A0A314KUD8)
